Organism: Sphingomonas melonis. Proteins placed by automatic annotation (unreviewed entries).

Sub-pathway: FAD from FMN
Step 1 of 1: FAD synthase (EC 2.7.7.2); riboflavin kinase (EC 2.7.1.26). Genes: HD841_002745 (A0A7Y9K1H3)
  FMN + ATP + H(+) = FAD + diphosphate [RHEA:17237]
  riboflavin + ATP = FMN + ADP + H(+) [RHEA:14357]

Pathway: FAD biosynthesis (cofactor biosynthesis) in Sphingomonas melonis.
